One subsystem of EMBL GEMs Bosea vaviloviae Vaf18, a genome-scale metabolic model of Bosea vaviloviae Vaf18: 98 reactions and 65 genes.
The model file names no subsystems; reactions are grouped by the subsystem or pathway that their identifiers have in BiGG, VMH, KEGG or MetaCyc, so a group may be only a fragment of its pathway.

- 2',3'-Cyclic UMP + H2O => 3'-UMP + H+ in the periplasm. 2',3'-cyclic-nucleotide phosphodiesterase (UMP) (periplasm) (EC 3.1.4.16), encoded by WP_069691026.1.
- 3'-UMP + H2O => Phosphate + Uridine in the periplasm. 3'-nucleotidase (UMP) (periplasm) (EC 3.1.3.6), encoded by WP_069691026.1.
- 2',3'-Cyclic CMP + H2O => 3'-cmp + H+ in the periplasm. 2',3'-cyclic-nucleotide phosphodiesterase (CMP) (periplasm) (EC 3.1.4.16), encoded by WP_069691026.1.
- 3'-cmp + H2O => Cytidine + Phosphate in the periplasm. 3'-nucleotidase (CMP) (periplasm) (EC 3.1.3.6), encoded by WP_069691026.1.
- 2',3'-Cyclic AMP + H2O => 3'-AMP + H+ in the periplasm. 2',3'-cyclic-nucleotide phosphodiesterase (AMP) (periplasm) (EC 3.1.4.16), encoded by WP_069691026.1.
- 3'-AMP + H2O => Adenosine + Phosphate in the periplasm. 3'-nucleotidase (AMP) (periplasm) (EC 3.1.3.6), encoded by WP_069691026.1.
- 2',3'-Cyclic GMP + H2O => 3'-GMP + H+ in the periplasm. 2',3'-cyclic-nucleotide phosphodiesterase (GMP) (periplasm) (EC 3.1.4.16), encoded by WP_069691026.1.
- 3'-GMP + H2O => Guanosine + Phosphate in the periplasm. 3'-nucleotidase (GMP) (periplasm) (EC 3.1.3.6), encoded by WP_069691026.1.
- AMP + ATP <=> 2 ADP in the cytosol. Adenylate kinase (EC 2.7.4.3), encoded by WP_069692135.1 or WP_069694209.1.
- AMP + GTP <=> ADP + GDP in the cytosol. Adentylate kinase (GTP) (EC 2.7.4.4), encoded by WP_069692135.1 or WP_069694209.1.
- ATP => CAMP + Diphosphate in the cytosol. Adenylate cyclase (EC 4.6.1.1), encoded by WP_069688725.1.
- CAMP + H2O => AMP + H+ in the cytosol. 3',5'-cyclic-nucleotide phosphodiesterase (EC 3.1.4.53), encoded by WP_069688450.1 or WP_069688884.1.
- AMP + H2O => Adenine + Alpha-D-Ribose 5-phosphate in the cytosol. AMP nucleosidase (EC 3.2.2.4), encoded by WP_069689171.1.
- Adenine + H+ + H2O => Hypoxanthine + Ammonium in the cytosol. Adenine deaminase (EC 3.5.4.2), encoded by WP_069691304.1.
- H2O + Hypoxanthine + NAD+ => H+ + NADH + Xanthine in the cytosol. Hypoxanthine dehydrogenase (EC 1.17.1.4), encoded by WP_069689837.1 or WP_069692274.1 or (WP_069690391.1 and WP_069690392.1).
- Phosphate + Xanthosine <=> Alpha-D-Ribose 1-phosphate + Xanthine in the cytosol. Purine-nucleoside phosphorylase (Xanthosine) (EC 2.4.2.1), encoded by WP_069689721.1.
- Adenosine + Phosphate <=> Adenine + Alpha-D-Ribose 1-phosphate in the cytosol. Purine-nucleoside phosphorylase (Adenosine) (EC 2.4.2.1), encoded by WP_069689721.1.
- Adenine + 5-Phospho-alpha-D-ribose 1-diphosphate => AMP + Diphosphate in the cytosol. Adenine phosphoribosyltransferase (EC 2.4.2.8), encoded by WP_069688668.1 or WP_069692795.1.
- Deoxyadenosine + Phosphate <=> 2-Deoxy-D-ribose 1-phosphate + Adenine in the cytosol. Purine-nucleoside phosphorylase (Deoxyadenosine) (EC 2.4.2.1), encoded by WP_069689721.1.
- Deoxyuridine + Phosphate <=> 2-Deoxy-D-ribose 1-phosphate + Uracil in the cytosol. Deoxyuridine phosphorylase (EC 2.4.2.4), encoded by WP_069689719.1 or WP_069689721.1 or WP_083269851.1.
- Deoxyguanosine + Phosphate <=> 2-Deoxy-D-ribose 1-phosphate + Guanine in the cytosol. Purine-nucleoside phosphorylase (Deoxyguanosine) (EC 2.4.2.4), encoded by WP_069689721.1.
- Deoxyinosine + Phosphate <=> 2-Deoxy-D-ribose 1-phosphate + Hypoxanthine in the cytosol. Purine-nucleoside phosphorylase (Deoxyinosine) (EC 2.4.2.4), encoded by WP_069689721.1.
- Phosphate + Thymidine <=> 2-Deoxy-D-ribose 1-phosphate + Thymine in the cytosol. Thymidine phosphorylase (EC 2.4.2.4), encoded by WP_069689719.1 or WP_083269851.1.
- Hypoxanthine + 5-Phospho-alpha-D-ribose 1-diphosphate => IMP + Diphosphate in the cytosol. Hypoxanthine phosphoribosyltransferase (Hypoxanthine) (EC 2.4.2.8), encoded by WP_069688668.1 or WP_069692249.1.
- Inosine + Phosphate <=> Hypoxanthine + Alpha-D-Ribose 1-phosphate in the cytosol. Purine-nucleoside phosphorylase (Inosine) (EC 2.4.2.15), encoded by WP_069689721.1.
- Guanosine + Phosphate <=> Guanine + Alpha-D-Ribose 1-phosphate in the cytosol. Purine-nucleoside phosphorylase (Guanosine) (EC 2.4.2.15), encoded by WP_069689721.1.
- Guanine + H+ + H2O => Ammonium + Xanthine in the cytosol. Guanine deaminase (EC 3.5.4.3), encoded by WP_069690393.1 or WP_083269731.1.
- H2O + NAD+ + Xanthine => H+ + NADH + Urate in the cytosol. Xanthine dehydrogenase (EC 1.17.1.4), encoded by WP_069689837.1 or WP_069692274.1 or (WP_069690391.1 and WP_069690392.1).
- 5-Phospho-alpha-D-ribose 1-diphosphate + Xanthine => Diphosphate + Xanthosine 5'-phosphate in the cytosol. Xanthine phosphoribosyltransferase (EC 2.4.2.8), encoded by WP_069688668.1 or WP_069692249.1.
- H2O + Xanthosine 5'-phosphate => Phosphate + Xanthosine in the cytosol. 5'-nucleotidase (XMP) (EC 3.1.3.5), encoded by WP_069691026.1.
- H2O + Xanthosine => D-Ribose + Xanthine in the cytosol. Xanthosine hydrolase (EC 3.2.2.1), encoded by WP_069688364.1.
- Guanine + 5-Phospho-alpha-D-ribose 1-diphosphate => GMP + Diphosphate in the cytosol. Guanine phosphoribosyltransferase (EC 2.4.2.8), encoded by WP_069688668.1 or WP_069692249.1.
- ATP + GMP <=> ADP + GDP in the cytosol. Guanylate kinase (GMP:ATP) (EC 2.7.4.8), no gene assigned.
- GMP + H2O => Guanosine + Phosphate in the cytosol. 5'-nucleotidase (GMP) (EC 3.1.3.5), encoded by WP_069691026.1.
- 5,6-dihydrouracil + NAD+ <=> H+ + NADH + Uracil in the cytosol. Dihydrouracil dehydrogenase (NAD) (EC 1.3.1.1), no gene assigned.
- H+ + NADH + O2 + Uracil => NAD+ + Ureidoacrylate peracid in the cytosol. Pyrimidine oxygenase, encoded by (WP_069688348.1 and WP_069691814.1) or (WP_069688348.1 and WP_069692287.1).
- H2O + Ureidoacrylate peracid => Carbamate + H+ + Peroxyaminoacrylate in the cytosol. Peroxyureidoacrylate hydrolase (EC 3.5.1.110), encoded by WP_069688888.1 or WP_069693124.1 or WP_069693645.1.
- Carbamate + 2 H+ => CO2 + Ammonium in the cytosol. Carbamate deaminase (EC 4.2.1.104), spontaneous (no gene).
- NADH + Peroxyaminoacrylate => 3-Aminoacrylate + H2O + NAD+ in the cytosol. Peroxyaminoacrylate reductase, encoded by WP_069692762.1.
- 3-Aminoacrylate + H+ + H2O => Malonate semialdehyde + Ammonium in the cytosol. 3-aminoacrylate hydrolase (EC 3.5.1.-), encoded by WP_069689647.1 or WP_069690101.1.
- 5-Phospho-alpha-D-ribose 1-diphosphate + Uracil => Diphosphate + UMP in the cytosol. Uracil phosphoribosyltransferase (EC 2.4.2.9), encoded by WP_069690184.1.
- H2O + UMP => Phosphate + Uridine in the cytosol. 5'-nucleotidase (UMP) (EC 3.1.3.5), encoded by WP_069690259.1 or WP_069691026.1.
- ATP + UMP <=> ADP + UDP in the cytosol. UMP kinase (EC 2.7.4.4), encoded by WP_069689235.1 or WP_069691669.1.
- ATP + H+ + H2O => ITP + Ammonium in the cytosol. ATP amine hydrolysis (spontaneous) (EC 3.5.4.18), spontaneous (no gene).
- AMP + ITP <=> ADP + IDP in the cytosol. Adentylate kinase (ITP), encoded by WP_069692135.1 or WP_069694209.1.
- H2O + ITP => H+ + IDP + Phosphate in the cytosol. Nucleoside-triphosphatase (ITP) (EC 3.6.1.5), encoded by WP_083269133.1.
- H2O + ITP => H+ + IMP + Diphosphate in the cytosol. Nucleoside triphosphate pyrophosphorylase (itp) (EC 3.6.1.8), encoded by WP_069689735.1.
- Cytosine + H+ + H2O => Ammonium + Uracil in the cytosol. Cytosine deaminase (EC 3.5.4.1), encoded by WP_069688832.1 or WP_069689357.1 or WP_069689479.1 or WP_069690096.1.
- ATP + CMP <=> ADP + CDP in the cytosol. Cytidylate kinase (CMP) (EC 2.7.4.25), encoded by WP_069689235.1.
- ATP + CDP <=> ADP + CTP in the cytosol. Nucleoside-diphosphate kinase (ATP:CDP) (EC 2.7.4.6), encoded by WP_069691315.1 or WP_069692135.1.
- CTP + H2O => CDP + H+ + Phosphate in the cytosol. Nucleoside-triphosphatase (CTP) (EC 3.6.1.5), encoded by WP_083269133.1.
- CDP + Reduced thioredoxin => DCDP + H2O + Oxidized thioredoxin in the cytosol. Ribonucleoside-diphosphate reductase (CDP) (EC 1.17.4.1), encoded by WP_069689150.1 or WP_069691491.1.
- ATP + DCMP <=> ADP + DCDP in the cytosol. Cytidylate kinase (dCMP) (EC 2.7.4.25), encoded by WP_069689235.1.
- ATP + DCDP <=> ADP + DCTP in the cytosol. Nucleoside-diphosphate kinase (ATP:dCDP) (EC 2.7.4.6), encoded by WP_069691315.1 or WP_069692135.1.
- DCTP + H2O => DCMP + H+ + Diphosphate in the cytosol. Nucleoside triphosphate pyrophosphorylase (dctp) (EC 3.6.1.65), encoded by WP_069691556.1 or WP_069694019.1.
- DCMP + H2O => Deoxycytidine + Phosphate in the cytosol. 5'-nucleotidase (dCMP) (EC 3.1.3.89), encoded by WP_069691026.1.
- Deoxycytidine + H+ + H2O => Deoxyuridine + Ammonium in the cytosol. Deoxycytidine deaminase (EC 3.5.4.5), encoded by WP_069689722.1.
- CTP + H2O => CMP + H+ + Diphosphate in the cytosol. Nucleoside triphosphate pyrophosphorylase (ctp) (EC 3.6.1.8), encoded by WP_069691556.1 or WP_069694019.1.
- 2 GTP => 2 Diphosphate + Cyclic diguanosine monophosphate in the cytosol. Diguanylate cyclase, encoded by WP_069688545.1 or WP_069688646.1 or WP_069689683.1 or WP_069691760.1 or WP_069692267.1 or WP_069692448.1 or WP_069693750.1 or WP_083269436.1 or WP_083269555.1.
- GTP + H+ + H2O => Ammonium + XTP in the cytosol. GTP amine hydrolysis (spontaneous), spontaneous (no gene).
- H2O + XTP => H+ + Diphosphate + Xanthosine 5'-phosphate in the cytosol. Nucleoside triphosphate pyrophosphorylase (xtp) (EC 3.6.1.66), encoded by WP_069689735.1.
- H2O + 5-Phosphoguanylyl(3->5)guanosine => 2 GMP + H+ in the cytosol. Linear diguanylate phosphodiesterase, no gene assigned.
- ATP + GDP <=> ADP + GTP in the cytosol. Nucleoside-diphosphate kinase (ATP:GDP) (EC 2.7.4.6), encoded by WP_069691315.1 or WP_069692135.1.
- ATP + UDP <=> ADP + UTP in the cytosol. Nucleoside-diphosphate kinase (ATP:UDP) (EC 2.7.4.6), encoded by WP_069691315.1 or WP_069692135.1.
- H2O + UTP => H+ + Diphosphate + UMP in the cytosol. Nucleoside triphosphate pyrophosphorylase (utp) (EC 3.6.1.8), encoded by WP_069691556.1.
- ATP + H+ + Nicotinate D-ribonucleotide <=> Deamino-NAD+ + Diphosphate in the cytosol. Nicotinate-nucleotide adenylyltransferase (EC 2.7.7.18), encoded by WP_069693192.1.
- CMP + H2O => Cytidine + Phosphate in the cytosol. 5'-nucleotidase (CMP) (EC 3.1.3.91), encoded by WP_069691026.1.
- Cytidine + H+ + H2O => Ammonium + Uridine in the cytosol. Cytidine deaminase (EC 3.5.4.5), encoded by WP_069689722.1.
- AMP + H2O => Adenosine + Phosphate in the cytosol. 5'-nucleotidase (AMP) (EC 3.1.3.5), encoded by WP_069691026.1.
- Adenosine + H+ + H2O => Inosine + Ammonium in the cytosol. Adenosine deaminase (EC 3.5.4.4), encoded by WP_069689361.1.
- H2O + Inosine => Hypoxanthine + D-Ribose in the cytosol. Inosine hydrolase (EC 3.2.2.8), encoded by WP_069688364.1.
- Adenosine + ATP => ADP + AMP + H+ in the cytosol. Adenosine kinase (EC 2.7.1.74), encoded by WP_069689093.1 or WP_069692135.1.
- GTP + H2O => GDP + H+ + Phosphate in the cytosol. Nucleoside-triphosphatase (GTP) (EC 3.6.5.6), encoded by WP_083269133.1.
- GTP + H2O => GMP + H+ + Diphosphate in the cytosol. Nucleoside triphosphate pyrophosphorylase (gtp) (EC 3.6.1.8), encoded by WP_069688557.1 or WP_069691556.1.
- ATP + H2O => AMP + H+ + Diphosphate in the cytosol. Nucleoside triphosphate pyrophosphorylase (atp) (EC 3.6.1.8), encoded by WP_069691556.1.
- ADP + Reduced thioredoxin => DADP + H2O + Oxidized thioredoxin in the cytosol. Ribonucleoside-diphosphate reductase (ADP) (EC 1.17.4.1), encoded by WP_069689150.1 or WP_069691491.1.
- ATP + DAMP <=> ADP + DADP in the cytosol. Deoxyadenylate kinase (EC 2.7.4.3), encoded by WP_069692135.1 or WP_069692803.1.
- ATP + DADP <=> ADP + DATP in the cytosol. Nucleoside-diphosphate kinase (ATP:dADP) (EC 2.7.4.6), encoded by WP_069691315.1 or WP_069692135.1.
- DATP + H+ + H2O => DITP + Ammonium in the cytosol. DATP amine hydrolysis (spontaneous), spontaneous (no gene).
- DITP + H2O => DIMP + H+ + Diphosphate in the cytosol. Nucleoside triphosphate pyrophosphorylase (ditp) (EC 3.6.1.66), encoded by WP_069689735.1.
- DIMP + H2O => Deoxyinosine + Phosphate in the cytosol. 5'-nucleotidase (dIMP), no gene assigned.
- DATP + H2O => DAMP + H+ + Diphosphate in the cytosol. Nucleoside triphosphate pyrophosphorylase (datp) (EC 3.6.1.19), encoded by WP_069691556.1.
- DAMP + H2O => Deoxyadenosine + Phosphate in the cytosol. 5'-nucleotidase (dAMP) (EC 3.1.3.89), encoded by WP_069691026.1.
- GDP + Reduced thioredoxin => DGDP + H2O + Oxidized thioredoxin in the cytosol. Ribonucleoside-diphosphate reductase (GDP) (EC 1.17.4.1), encoded by WP_069689150.1 or WP_069691491.1.
- ATP + DGDP <=> ADP + DGTP in the cytosol. Nucleoside-diphosphate kinase (ATP:dGDP) (EC 2.7.4.6), encoded by WP_069691315.1 or WP_069692135.1.
- DGTP + H2O => DGMP + H+ + Diphosphate in the cytosol. Nucleoside triphosphate pyrophosphorylase (dgtp) (EC 3.6.1.19), encoded by WP_069688557.1 or WP_069691556.1.
- DGMP + H2O => Deoxyguanosine + Phosphate in the cytosol. 5'-nucleotidase (dGMP) (EC 3.1.3.89), encoded by WP_069691026.1.
- DGTP + H2O => Deoxyguanosine + Inorganic triphosphate in the cytosol. Nucleoside triphosphate tripolyhydrolase (EC 3.1.5.1), encoded by WP_069691988.1.
- Reduced thioredoxin + UDP => DUDP + H2O + Oxidized thioredoxin in the cytosol. Ribonucleoside-diphosphate reductase (UDP) (EC 1.17.4.1), encoded by WP_069689150.1 or WP_069691491.1.
- ATP + DUDP <=> ADP + DUTP in the cytosol. Nucleoside-diphosphate kinase (ATP:dUDP) (EC 2.7.4.6), encoded by WP_069691315.1 or WP_069692135.1.
- DUTP + H2O => DUMP + H+ + Diphosphate in the cytosol. DUTP diphosphatase (EC 3.6.1.23), encoded by WP_069689173.1.
- DUMP + H2O => Deoxyuridine + Phosphate in the cytosol. 5'-nucleotidase (dUMP) (EC 3.1.3.89), encoded by WP_069690259.1 or WP_069691026.1.
- DUMP + 5,10-Methylenetetrahydrofolate => 7,8-Dihydrofolate + DTMP in the cytosol. Thymidylate synthase (EC 2.1.1.45), encoded by WP_069691836.1 or WP_069692460.1.
- ATP + DTMP <=> ADP + DTDP in the cytosol. DTMP kinase (EC 2.7.4.9), encoded by WP_069691599.1.
- ATP + DTDP <=> ADP + DTTP in the cytosol. Nucleoside-diphosphate kinase (ATP:dTDP) (EC 2.7.4.6), encoded by WP_069691315.1 or WP_069692135.1.
- DTTP + H2O => DTMP + H+ + Diphosphate in the cytosol. Nucleoside triphosphate pyrophosphorylase (dttp) (EC 3.6.1.19), encoded by WP_069691556.1.
- DTMP + H2O => Phosphate + Thymidine in the cytosol. 5'-nucleotidase (dTMP) (EC 3.1.3.89), encoded by WP_069690259.1 or WP_069691026.1.
- ATP + DUMP <=> ADP + DUDP in the cytosol. Uridylate kinase (dUMP) (EC 2.7.4.9), encoded by WP_069691669.1.

Subsystem: Nucleotide Salvage Pathway